Organism: Sequoiadendron giganteum
Source: MapMan bin assignment (PLAZA 5.0)

Genes assigned to this bin (1):
- SEGI_20713

MapMan bin: Protein biosynthesis > ribosome biogenesis > rRNA biosynthesis > rRNA transcription > rDNA transcriptional regulator (MAS2)
Identifier: 17.1.1.1.3
Parent bin: Protein biosynthesis > ribosome biogenesis > rRNA biosynthesis > rRNA transcription
